Organism: Nocardioides daedukensis. Proteins placed by automatic annotation (unreviewed entries).

Sub-pathway: UDP-alpha-D-glucuronate from UDP-alpha-D-glucose
Step 1 of 1: UDP-glucose 6-dehydrogenase (EC 1.1.1.22). Genes: BJ980_001496 (A0A7Y9UNH7)
  UDP-alpha-D-glucose + 2 NAD(+) + H2O = UDP-alpha-D-glucuronate + 2 NADH + 3 H(+) [RHEA:23596]

Pathway: UDP-alpha-D-glucuronate biosynthesis (nucleotide-sugar biosynthesis) in Nocardioides daedukensis.
